DUMP biosynthesis in Propioniciclava sinopodophylli

Class: Pyrimidine metabolism. Proteins placed by automatic annotation (unreviewed entries).

Sub-pathway: dUMP from dCTP
Step 1 of 1: dCTP deaminase (dUMP-forming) (EC 3.5.4.30). Genes: dcd (ET989_01685, A0A4Q9KIN7)
  dCTP + 2 H2O = dUMP + NH4(+) + diphosphate [RHEA:19205]

Sub-pathway: dUMP from dCTP (dUTP route)
Step 2 of 2: dUTP diphosphatase (EC 3.6.1.23). Genes: dut (ET989_06210, A0A4V2JSI1)
  dUTP + H2O = dUMP + diphosphate + H(+) [RHEA:10248]
